Streptomycin biosynthesis - Opitutaceae bacterium TAV5
KEGG pathway obt00521
Organism: Opitutaceae bacterium TAV5 (Prokaryotes > Bacteria > Verrucomicrobiota > unclassified Opitutaceae)
Genes are placed on KEGG's reference pathway by orthology. The organism may not use every step.
Class: Metabolism > Biosynthesis of other secondary metabolites

[Reactions]
  dTDP-glucose => dTDP-4-oxo-6-deoxy-D-glucose. dTDP-glucose <=> dTDP-4-oxo-6-deoxy-D-glucose + H2O (R06513, EC 4.2.1.46). Catalysed by dTDP-glucose 4,6-dehydratase: OPIT5_26695.
  D-Glucose 1-phosphate <=> D-Glucose 6-phosphate (R08639, EC 5.4.2.2). Catalysed by phosphoglucomutase: OPIT5_26040.
  1D-myo-Inositol 3-phosphate => myo-Inositol. 1D-myo-Inositol 3-phosphate + H2O <=> myo-Inositol + Orthophosphate (R01187, EC 3.1.3.25). Catalysed by myo-inositol-1(or 4)-monophosphatase: OPIT5_30435.
